L-leucine degradation in [Torrubiella] hemipterigena

Class: Amino-acid degradation. Proteins placed by automatic annotation (unreviewed entries).

Sub-pathway: (S)-3-hydroxy-3-methylglutaryl-CoA from 3-isovaleryl-CoA
Step 2 of 3: methylcrotonoyl-CoA carboxylase (EC 6.4.1.4). Genes: VHEMI02879 (A0A0A1SQX6)
  3-methylbut-2-enoyl-CoA + hydrogencarbonate + ATP = 3-methyl-(2E)-glutaconyl-CoA + ADP + phosphate + H(+) [RHEA:13589]
